Organism: Crossiella CA-258035, genome GCF_030064675.1 (Actinomycetota); 6 of 6 orthologous groups of one pathway present.

- GdhA, Glutamate dehydrogenase (COG0334; EC 1.4.1.2;EC 1.4.1.4): N8J89_RS22330 (WP_283658937.1, 407 aa), N8J89_RS27020 (WP_283659818.1, 380 aa), N8J89_RS31280 (WP_283660589.1, 393 aa)
  L-glutamate + NAD(+) + H2O = 2-oxoglutarate + NH4(+) + NADH + H(+); L-glutamate + NADP(+) + H2O = 2-oxoglutarate + NH4(+) + NADPH + H(+)
- GlnA, Glutamine synthetase (COG0174; EC 6.3.1.2): N8J89_RS08915 (WP_283663865.1, 447 aa), N8J89_RS09080 (WP_283663891.1, 474 aa), N8J89_RS10340 (WP_283664108.1, 433 aa), N8J89_RS21615 (WP_283658806.1, 457 aa), N8J89_RS30805 (WP_283660502.1, 451 aa), N8J89_RS33260 (WP_283660935.1, 458 aa)
  L-glutamate + NH4(+) + ATP = L-glutamine + ADP + phosphate + H(+)
- GltB1, Glutamate synthase domain 1 (COG0067; EC 1.4.1.13): N8J89_RS32385 (WP_283660785.1, 1522 aa)
  2 L-glutamate + NADP(+) = L-glutamine + 2-oxoglutarate + NADPH + H(+)
- GltB2, Glutamate synthase domain 2 (COG0069; EC 1.4.1.13): N8J89_RS32385 (WP_283660785.1, 1522 aa)
  2 L-glutamate + NADP(+) = L-glutamine + 2-oxoglutarate + NADPH + H(+)
- GltB3, Glutamate synthase domain 3 (COG0070; EC 1.4.1.13): N8J89_RS32385 (WP_283660785.1, 1522 aa)
  2 L-glutamate + NADP(+) = L-glutamine + 2-oxoglutarate + NADPH + H(+)
- GltD, NADPH-dependent glutamate synthase small chain (COG0493; EC 1.4.1.13): N8J89_RS09475 (WP_283666131.1, 448 aa), N8J89_RS24950 (WP_283659434.1, 502 aa), N8J89_RS32380 (WP_283660784.1, 501 aa)
  2 L-glutamate + NADP(+) = L-glutamine + 2-oxoglutarate + NADPH + H(+)

Pathway or system: Glutamine biosynthesis.
